IMP biosynthesis via salvage pathway in Trichoderma simmonsii

Class: Purine metabolism. Proteins placed by automatic annotation (unreviewed entries).

Other members. Genes: H0G86_001430 (A0A8G0L3T5), H0G86_008966 (A0A8G0PHW1)
